# beta-Alanine metabolism - Fusobacterium watanabei
KEGG pathway fwt00410
Organism: Fusobacterium watanabei (Prokaryotes > Bacteria > Fusobacteriota > Fusobacterium)
Genes are placed on KEGG's reference pathway by orthology. The organism may not use every step.
Only part of this genome's gene assignments is listed here.
Class: Metabolism > Metabolism of other amino acids

## Reactions
Propanoyl-CoA <=> Propenoyl-CoA. Electron-transferring flavoprotein + Propanoyl-CoA <=> Reduced electron-transferring flavoprotein + Propenoyl-CoA (R04432, EC 1.3.8.1). Catalysed by butyryl-CoA dehydrogenase: caiA (CCUG74246_03570).
3-Aminopropanal => beta-Alanine. 3-Aminopropanal + NAD+ + H2O <=> beta-Alanine + NADH + H+ (R00904, EC 1.2.1.3). Catalysed by aldehyde dehydrogenase (NAD+): adhE (CCUG74246_09065).
4-Aminobutyraldehyde => 4-Aminobutanoate. 4-Aminobutyraldehyde + NAD+ + H2O <=> 4-Aminobutanoate + NADH + H+ (R02549, EC 1.2.1.3). Catalysed by aldehyde dehydrogenase (NAD+): adhE.
